DNA damage response > mismatch repair (MMR) > MSH2-x mismatch repair heterodimer components > component MSH6
Oryza brachyantha, MapMan bin assignment (PLAZA 5.0)

Identifier: 14.7.1.3
Parent bin: DNA damage response > mismatch repair (MMR) > MSH2-x mismatch repair heterodimer components

Genes assigned to this bin (1):
- OB09G16400
